Organism: Candidatus Pseudoramibacter fermentans. Proteins placed by automatic annotation (unreviewed entries).

Sub-pathway: CDP-diacylglycerol from sn-glycerol 3-phosphate
Step 3 of 3: phosphatidate cytidylyltransferase (EC 2.7.7.41). Genes: FRC53_06750 (A0A6L5GS94)
  a 1,2-diacyl-sn-glycero-3-phosphate + CTP + H(+) = a CDP-1,2-diacyl-sn-glycerol + diphosphate [RHEA:16229]

Pathway: CDP-diacylglycerol biosynthesis (phospholipid metabolism) in Candidatus Pseudoramibacter fermentans.
